L-isoleucine biosynthesis in Malus domestica

Class: Amino-acid biosynthesis. Proteins placed by automatic annotation (unreviewed entries).

Sub-pathway: 2-oxobutanoate from L-threonine
Step 1 of 1: threonine ammonia-lyase (EC 4.3.1.19). Genes: DVH24_004761 (A0A498IFU7), DVH24_005787 (A0A498IMX3)
  L-threonine = 2-oxobutanoate + NH4(+) [RHEA:22108]

Sub-pathway: L-isoleucine from 2-oxobutanoate
Step 1 of 4: acetolactate synthase (EC 2.2.1.6). Genes: DVH24_009461 (A0A498IQW0), DVH24_035655 (A0A498JQ03)
  2 pyruvate + H(+) = (2S)-2-acetolactate + CO2 [RHEA:25249]
Step 2 of 4: ketol-acid reductoisomerase (NADP(+)) (EC 1.1.1.86); ketol-acid reductoisomerase [NAD(P)(+)] (EC 1.1.1.383). Genes: DVH24_031094 (A0A498HI13), DVH24_006141 (A0A498J5U7)
  (2R)-2,3-dihydroxy-3-methylbutanoate + NADP(+) = (2S)-2-acetolactate + NADPH + H(+) [RHEA:22068]
  (2R,3R)-2,3-dihydroxy-3-methylpentanoate + NADP(+) = (S)-2-ethyl-2-hydroxy-3-oxobutanoate + NADPH + H(+) [RHEA:13493]
Step 3 of 4: dihydroxy-acid dehydratase (EC 4.2.1.9). Genes: DVH24_000692 (A0A498JZL3)
  (2R,3R)-2,3-dihydroxy-3-methylpentanoate = (S)-3-methyl-2-oxopentanoate + H2O [RHEA:27694]
  (2R)-2,3-dihydroxy-3-methylbutanoate = 3-methyl-2-oxobutanoate + H2O [RHEA:24809]

Not placed at a step:
Other members. Genes: DVH24_031091 (A0A498HBC0), DVH24_031096 (A0A498HIK1), DVH24_028930 (A0A498HU11), DVH24_017375 (A0A498IX98), DVH24_017571 (A0A498KBH8)
